One subsystem of Vibrio_splendidus_S43_bc38__testmultiplegenomes_RAST_fbamodel_SEED_model (TheMEMOLab/SalmonMicrobialGenomeAtlas_SMGA), a genome-scale metabolic model of Vibrio splendidus: 17 reactions and 23 genes.
The model file names no subsystems; reactions are grouped by the subsystem or pathway that their identifiers have in BiGG, VMH, KEGG or MetaCyc, so a group may be only a fragment of its pathway.

1. ATP:2-dehydro-3-deoxy-D-gluconate 6-phosphotransferase, EC 2.7.1.178, 2.7.1.45
   ATP + 2-keto-3-deoxygluconate -> ADP + H+ + 2-Keto-3-deoxy-6-phosphogluconate  (cytosol_0)
   Genes: Vibrio_splendidus_S43_bc38__testmultiplegenomes.RAST.CDS.1330 or Vibrio_splendidus_S43_bc38__testmultiplegenomes.RAST.CDS.4370 or Vibrio_splendidus_S43_bc38__testmultiplegenomes.RAST.CDS.4426 or Vibrio_splendidus_S43_bc38__testmultiplegenomes.RAST.CDS.4440

2. 2 dehydro 3 deoxy D gluconate 6 phosphate D glyceraldehyde 3 phosphate lyase, EC 4.1.2.-, 4.1.2.14
   2-Keto-3-deoxy-6-phosphogluconate -> Pyruvate + Glyceraldehyde3-phosphate  (cytosol_0)
   Genes: Vibrio_splendidus_S43_bc38__testmultiplegenomes.RAST.CDS.4439 or Vibrio_splendidus_S43_bc38__testmultiplegenomes.RAST.CDS.1329 or Vibrio_splendidus_S43_bc38__testmultiplegenomes.RAST.CDS.4425 or Vibrio_splendidus_S43_bc38__testmultiplegenomes.RAST.CDS.4371

3. sedoheptulose 7 phosphate D glyceraldehyde 3 phosphate glyceronetransferase, EC 2.2.1.2
   Glyceraldehyde3-phosphate + Sedoheptulose7-phosphate <-> D-fructose-6-phosphate + D-Erythrose4-phosphate  (cytosol_0)
   Genes: Vibrio_splendidus_S43_bc38__testmultiplegenomes.RAST.CDS.4866

4. Sedoheptulose 7 phosphate D glyceraldehyde 3 phosphate glycolaldehyde transferase, EC 2.2.1.1
   Glyceraldehyde3-phosphate + Sedoheptulose7-phosphate <-> ribose-5-phosphate + D-Xylulose5-phosphate  (cytosol_0)
   Genes: Vibrio_splendidus_S43_bc38__testmultiplegenomes.RAST.CDS.431 or Vibrio_splendidus_S43_bc38__testmultiplegenomes.RAST.CDS.4865

5. D ribose 5 phosphate aldose ketose isomerase, EC 5.3.1.6
   ribose-5-phosphate <-> D-Ribulose5-phosphate  (cytosol_0)
   Genes: Vibrio_splendidus_S43_bc38__testmultiplegenomes.RAST.CDS.440

6. D-Ribulose-5-phosphate 3-epimerase, EC 5.1.3.1
   D-Ribulose5-phosphate <-> D-Xylulose5-phosphate  (cytosol_0)
   Genes: Vibrio_splendidus_S43_bc38__testmultiplegenomes.RAST.CDS.234

7. ATP D ribose 5 phosphate diphosphotransferase, EC 2.7.6.1
   ATP + ribose-5-phosphate <-> AMP + H+ + PRPP  (cytosol_0)
   Genes: Vibrio_splendidus_S43_bc38__testmultiplegenomes.RAST.CDS.2526

8. D-Ribose 1,5-phosphomutase, EC 5.4.2.2, 5.4.2.7
   Ribose 1-phosphate <-> ribose-5-phosphate  (cytosol_0)
   Genes: Vibrio_splendidus_S43_bc38__testmultiplegenomes.RAST.CDS.590

9. 2 deoxy D ribose 5 phosphate acetaldehyde lyase D glyceraldehyde 3 phosphate forming, EC 4.1.2.4
   deoxyribose-5-phosphate <-> Acetaldehyde + Glyceraldehyde3-phosphate  (cytosol_0)
   Genes: Vibrio_splendidus_S43_bc38__testmultiplegenomes.RAST.CDS.588

10. 6-Phospho-D-glucono-1,5-lactone lactonohydrolase, EC 3.1.1.31
   H2O + 6-phospho-D-glucono-1-5-lactone -> H+ + 6-Phospho-D-gluconate  (cytosol_0)
   Genes: Vibrio_splendidus_S43_bc38__testmultiplegenomes.RAST.CDS.1440

11. 6-Phospho-D-gluconate:NADP+ 2-oxidoreductase (decarboxylating), EC 1.1.1.351, 1.1.1.44
   NADP + 6-Phospho-D-gluconate -> NADPH + CO2 + D-Ribulose5-phosphate  (cytosol_0)
   Genes: (Vibrio_splendidus_S43_bc38__testmultiplegenomes.RAST.CDS.1441 or Vibrio_splendidus_S43_bc38__testmultiplegenomes.RAST.CDS.3826) or (Vibrio_splendidus_S43_bc38__testmultiplegenomes.RAST.CDS.3826 or Vibrio_splendidus_S43_bc38__testmultiplegenomes.RAST.CDS.1441)

12. ATP:D-ribose 5-phosphotransferase, EC 2.7.1.15
   ATP + D-Ribose -> ADP + H+ + ribose-5-phosphate  (cytosol_0)
   Genes: Vibrio_splendidus_S43_bc38__testmultiplegenomes.RAST.CDS.3657

13. ATP R glycerate 2 phosphotransferase, EC 2.7.1.-, 2.7.1.165, 2.7.1.31
   ATP + Glycerate -> ADP + H+ + 2-Phospho-D-glycerate  (cytosol_0)
   Genes: Vibrio_splendidus_S43_bc38__testmultiplegenomes.RAST.CDS.4121

14. 2-Deoxy-D-ribose 1-phosphate 1,5-phosphomutase, EC 5.4.2.7
   deoxyribose-1-phosphate <-> deoxyribose-5-phosphate  (cytosol_0)
   Genes: Vibrio_splendidus_S43_bc38__testmultiplegenomes.RAST.CDS.590

15. Deoxyribokinase, EC 2.7.1.15
   ADP + H+ + deoxyribose-5-phosphate <-> ATP + Thyminose  (cytosol_0)
   Genes: Vibrio_splendidus_S43_bc38__testmultiplegenomes.RAST.CDS.3657

16. D-Glucono-1,5-lactone lactonohydrolase, EC 3.1.1.17
   H2O + Gluconolactone -> H+ + GLCN  (cytosol_0)
   Genes: Vibrio_splendidus_S43_bc38__testmultiplegenomes.RAST.CDS.2274

17. ATP:D-Gluconate 6-phosphotransferase, EC 2.7.1.12
   ATP + GLCN -> ADP + H+ + 6-Phospho-D-gluconate  (cytosol_0)
   Genes: Vibrio_splendidus_S43_bc38__testmultiplegenomes.RAST.CDS.3827

Genes: Vibrio_splendidus_S43_bc38__testmultiplegenomes.RAST.CDS.4439, Vibrio_splendidus_S43_bc38__testmultiplegenomes.RAST.CDS.1329, Vibrio_splendidus_S43_bc38__testmultiplegenomes.RAST.CDS.4425, Vibrio_splendidus_S43_bc38__testmultiplegenomes.RAST.CDS.4371, Vibrio_splendidus_S43_bc38__testmultiplegenomes.RAST.CDS.440, Vibrio_splendidus_S43_bc38__testmultiplegenomes.RAST.CDS.1330, Vibrio_splendidus_S43_bc38__testmultiplegenomes.RAST.CDS.4370, Vibrio_splendidus_S43_bc38__testmultiplegenomes.RAST.CDS.4426, Vibrio_splendidus_S43_bc38__testmultiplegenomes.RAST.CDS.4440, Vibrio_splendidus_S43_bc38__testmultiplegenomes.RAST.CDS.234, Vibrio_splendidus_S43_bc38__testmultiplegenomes.RAST.CDS.1440, Vibrio_splendidus_S43_bc38__testmultiplegenomes.RAST.CDS.4866, Vibrio_splendidus_S43_bc38__testmultiplegenomes.RAST.CDS.2526, Vibrio_splendidus_S43_bc38__testmultiplegenomes.RAST.CDS.1441, Vibrio_splendidus_S43_bc38__testmultiplegenomes.RAST.CDS.3826, Vibrio_splendidus_S43_bc38__testmultiplegenomes.RAST.CDS.431, Vibrio_splendidus_S43_bc38__testmultiplegenomes.RAST.CDS.4865, Vibrio_splendidus_S43_bc38__testmultiplegenomes.RAST.CDS.3827, Vibrio_splendidus_S43_bc38__testmultiplegenomes.RAST.CDS.3657, Vibrio_splendidus_S43_bc38__testmultiplegenomes.RAST.CDS.4121, Vibrio_splendidus_S43_bc38__testmultiplegenomes.RAST.CDS.590, Vibrio_splendidus_S43_bc38__testmultiplegenomes.RAST.CDS.588, Vibrio_splendidus_S43_bc38__testmultiplegenomes.RAST.CDS.2274

Subsystem: Pentose phosphate pathway